N-acetylneuraminate degradation in Mangrovibacter plantisponsor

Class: Amino-sugar metabolism. Proteins placed by automatic annotation (unreviewed entries).

Sub-pathway: D-fructose 6-phosphate from N-acetylneuraminate
Step 5 of 5: glucosamine-6-phosphate deaminase (EC 3.5.99.6). Genes: nagB (DES37_10735, A0A317PXU3)
  alpha-D-glucosamine 6-phosphate + H2O = beta-D-fructose 6-phosphate + NH4(+) [RHEA:12172]
